# Proximal tubule bicarbonate reclamation - Pan troglodytes (chimpanzee)
KEGG pathway ptr04964
Organism: Pan troglodytes (chimpanzee) (Eukaryotes > Animals > Mammals > Primates)
The steps and any description are KEGG's general ones. This genome's genes are matched to them by orthology.
Class: Organismal Systems > Excretory system

One of the major tasks of the renal proximal tubule (PT) is to secrete acid into the tubule lumen, thereby reabsorbing approximately 80% of the filtered bicarbonate (HCO3(-)), as well as generating "new HCO3(-)" for regulating blood pH. In the tubular lumen, filtered HCO3(-) combines with H(+) in a reaction catalyzed by CA IV. The CO2 thus produced rapidly diffuses into the tubular cells and is combined with water to produce intracellular H(+) and HCO3(-), catalyzed by soluble cytoplasmic CA II. HCO3(-) is then cotransported with Na(+) into blood via the NBC-1. The intracellular H(+) produced by CA II is secreted into the tubular lumen predominantly via the NHE-3. The PT creates the "new HCO3(-)" by taking glutamine and metabolizing it to two molecules each of NH4(+) and HCO3(-). The NH4(+) is excreted into the tubular lumen, and the HCO3(-) , which is "new HCO3(-) ," is returned to the blood, where it replaces the HCO3(-) lost earlier in the titration of nonvolatile acids.

Genes
* MDH1 (459271): malate dehydrogenase, cytoplasmic isoform 1 [K00025; EC 1.1.1.37]
* GLUD2 (449581): glutamate dehydrogenase 2, mitochondrial precursor [K00261; EC 1.4.1.3]
* GLUD1 (450576): glutamate dehydrogenase 1, mitochondrial [K00261; EC 1.4.1.3]
* GLS2 (451998): glutaminase liver isoform, mitochondrial isoform X2 [K01425; EC 3.5.1.2]
* GLS (470606): glutaminase kidney isoform, mitochondrial isoform X1 [K01425; EC 3.5.1.2]
* FXYD2 (466793): uncharacterized protein LOC466793 isoform X1 [K01538]
* ATP1A3 (456068): sodium/potassium-transporting ATPase subunit alpha-3 isoform X1 [K01539; EC 7.2.2.13]
* ATP1A1 (457152): sodium/potassium-transporting ATPase subunit alpha-1 isoform X3 [K01539; EC 7.2.2.13]
* ATP1A2 (457432): sodium/potassium-transporting ATPase subunit alpha-2 [K01539; EC 7.2.2.13]
* ATP1A4 (458010): sodium/potassium-transporting ATPase subunit alpha-4 [K01539; EC 7.2.2.13]
* ATP1B1 (457497): sodium/potassium-transporting ATPase subunit beta-1 [K01540]
* ATP1B4 (738390): protein ATP1B4 isoform X1 [K01540]
* ATP1B3 (746692): sodium/potassium-transporting ATPase subunit beta-3 isoform X1 [K01540]
* ATP1B2 (749043): sodium/potassium-transporting ATPase subunit beta-2 [K01540]
* PCK2 (452807): phosphoenolpyruvate carboxykinase [GTP], mitochondrial isoform X1 [K01596; EC 4.1.1.32]
* PCK1 (458362): phosphoenolpyruvate carboxykinase, cytosolic [GTP] isoform X2 [K01596; EC 4.1.1.32]
* AQP1 (463330): aquaporin-1 isoform X2 [K09864]
* SLC9A3 (741885): sodium/hydrogen exchanger 3 isoform X1 [K12040]
* SLC4A4 (461271): electrogenic sodium bicarbonate cotransporter 1 isoform X1 [K13575]
* SLC38A3 (744706): sodium-coupled neutral amino acid transporter 3 [K13576]
* SLC25A10 (744390): mitochondrial dicarboxylate carrier isoform X3 [K13577]
* CA2 (450162): carbonic anhydrase 2 [K18245; EC 4.2.1.1]
* CA4 (454807): carbonic anhydrase 4 isoform X2 [K18246; EC 4.2.1.1]
